Biosynthesis of vancomycin group antibiotics - Streptomyces fodineus
KEGG pathway spun01055
Organism: Streptomyces fodineus (Prokaryotes > Bacteria > Actinomycetota > Streptomyces)
The steps and any description are KEGG's general ones. This genome's genes are matched to them by orthology.
Class: Metabolism > Metabolism of terpenoids and polyketides

## Reactions
  dTDP-glucose => dTDP-4-oxo-6-deoxy-D-glucose. dTDP-glucose <=> dTDP-4-oxo-6-deoxy-D-glucose + H2O (R06513, EC 4.2.1.46). Catalysed by dTDP-glucose 4,6-dehydratase: BFF78_41065.
  dTDP-4-oxo-6-deoxy-D-glucose => dTDP-3,4-dioxo-2,6-dideoxy-D-glucose. dTDP-4-oxo-6-deoxy-D-glucose <=> dTDP-3,4-dioxo-2,6-dideoxy-D-glucose + H2O (R05518, EC 4.2.1.159). Catalysed by dTDP-4-dehydro-6-deoxy-alpha-D-glucopyranose 2,3-dehydratase: BFF78_11180.
  dTDP-3-amino-2,3,6-trideoxy-C-methyl-D-erythro-hexopyranos-4-ulose <=> dTDP-L-4-oxovancosamine (R06628, EC 5.1.3.-). Catalysed by 5-epimerase: BFF78_11210.
